A KEGG organism pathway
Organism: Anopheles nili (Eukaryotes > Animals > Insects > Diptera)
Projected from a reference pathway through KEGG orthologs, so not all of it need apply to this organism.
Only part of this genome's gene assignments is listed here.

## Genes
Prosalpha6 (128723008): 20S proteasome subunit alpha 6 [K02725; EC 3.4.25.1]
Prosalpha2 (128731042): 20S proteasome subunit alpha 2 [K02726; EC 3.4.25.1]
Prosalpha7 (128721483): 20S proteasome subunit alpha 7 [K02727; EC 3.4.25.1]
Prosalpha3 (128723068): 20S proteasome subunit alpha 3 [K02728; EC 3.4.25.1]
Prosalpha5 (128722926): 20S proteasome subunit alpha 5 [K02729; EC 3.4.25.1]
128731077: 20S proteasome subunit alpha 1 [K02730; EC 3.4.25.1]
Prosalpha4 (128722873): 20S proteasome subunit alpha 4 [K02731; EC 3.4.25.1]
Prosbeta6 (128723283): 20S proteasome subunit beta 6 [K02732; EC 3.4.25.1]
128723343: 20S proteasome subunit beta 4 [K02734; EC 3.4.25.1]
Prosbeta3 (128731284): 20S proteasome subunit beta 3 [K02735; EC 3.4.25.1]
Prosbeta7 (128731030): 20S proteasome subunit beta 7 [K02736; EC 3.4.25.1]
Prosbeta5 (128730277): 20S proteasome subunit beta 5 [K02737; EC 3.4.25.1]
Prosbeta1 (128723508): 20S proteasome subunit beta 1 [K02738; EC 3.4.25.1]
Prosbeta2 (128720393): 20S proteasome subunit beta 2 [K02739; EC 3.4.25.1]
Rpn1 (128730332): 26S proteasome regulatory subunit N1 [K03028]
Rpn10 (128722980): 26S proteasome regulatory subunit N10 [K03029]
Rpn11 (128722971): 26S proteasome regulatory subunit N11 [K03030]
Rpn12 (128730885): 26S proteasome regulatory subunit N12 [K03031]
Rpn2 (128730320): 26S proteasome regulatory subunit N2 [K03032]
Rpn3 (128723209): 26S proteasome regulatory subunit N3 [K03033]
Rpn5 (128726675): 26S proteasome regulatory subunit N5 [K03035]
Rpn6 (128722179): 26S proteasome regulatory subunit N6 [K03036]
Rpn7 (128730712): 26S proteasome regulatory subunit N7 [K03037]
Rpn8 (128730912): 26S proteasome regulatory subunit N8 [K03038]
Rpn9 (128721435): 26S proteasome regulatory subunit N9 [K03039]
Rpt1 (128721501): 26S proteasome regulatory subunit T1 [K03061]
Rpt4 (128730728): 26S proteasome regulatory subunit T4 [K03064]
Rpt5 (128729206): 26S proteasome regulatory subunit T5 [K03065]
Rpn13 (128722554): 26S proteasome regulatory subunit N13 [K06691]
REG (128728868): proteasome activator subunit 3 (PA28 gamma) [K06698]
Sem1 (128731629): 26 proteasome complex subunit DSS1 [K10881]

Name of this pathway: Proteasome - Anopheles nili
KEGG pathway anil03050
Class: Genetic Information Processing > Folding, sorting and degradation
